Ubiquinone biosynthesis in Haematobacter massiliensis

Class: Cofactor biosynthesis. Proteins placed by automatic annotation (unreviewed entries).

Member: 4-hydroxybenzoate polyprenyltransferase (EC 2.5.1.39). Genes: ubiA (CN97_10160, A0A086YAR4)
  all-trans-octaprenyl diphosphate + 4-hydroxybenzoate = 4-hydroxy-3-(all-trans-octaprenyl)benzoate + diphosphate [RHEA:27782]
Member: 2-methoxy-6-polyprenyl-1,4-benzoquinol methylase (EC 2.1.1.201); demethylmenaquinone methyltransferase (EC 2.1.1.163). Genes: ubiE (CN97_08965, A0A086YA57)
  a 2-methoxy-6-(all-trans-polyprenyl)benzene-1,4-diol + S-adenosyl-L-methionine = a 5-methoxy-2-methyl-3-(all-trans-polyprenyl)benzene-1,4-diol + S-adenosyl-L-homocysteine + H(+) [RHEA:28286]
  a 2-demethylmenaquinol + S-adenosyl-L-methionine = a menaquinol + S-adenosyl-L-homocysteine + H(+) [RHEA:42640]
Member: 3-demethylubiquinol 3-O-methyltransferase (EC 2.1.1.64); 2-polyprenyl-6-hydroxyphenol methylase (EC 2.1.1.222). Genes: ubiG (CN97_13830, A0A086Y8L6)
  a 3-demethylubiquinol + S-adenosyl-L-methionine = a ubiquinol + S-adenosyl-L-homocysteine + H(+) [RHEA:44380]
  a 3-(all-trans-polyprenyl)benzene-1,2-diol + S-adenosyl-L-methionine = a 2-methoxy-6-(all-trans-polyprenyl)phenol + S-adenosyl-L-homocysteine + H(+) [RHEA:31411]
Other members. Genes: CN97_01365 (A0A086XZD4), CN97_11860 (A0A086Y7N5), CN97_08960 (A0A086YA56)
